Bacteriochlorophyll biosynthesis (light-independent) in Magnetospirillum fulvum

Class: Porphyrin-containing compound metabolism. Proteins placed by automatic annotation (unreviewed entries).

Member: ferredoxin:protochlorophyllide reductase (ATP-dependent) (EC 1.3.7.7). Genes: bchB (SAMN04244559_01596, A0A1H6HGU6), bchN (SAMN04244559_01597, A0A1H6HJ90), bchL (SAMN04244559_01594, A0A1H6HJB3)
  chlorophyllide a + oxidized 2[4Fe-4S]-[ferredoxin] + 2 ADP + 2 phosphate = protochlorophyllide a + reduced 2[4Fe-4S]-[ferredoxin] + 2 ATP + 2 H2O [RHEA:28202]
